A KEGG organism pathway
Organism: Methylosinus sporium (Prokaryotes > Bacteria > Alphaproteobacteria > Methylosinus)
Derived from the reference map by orthology, which does not show that the pathway is active here.
Only part of this genome's gene assignments is listed here.

Reaction sequence 1 (genes listed for only part of it)
(1) L-Aspartate => 4-Phospho-L-aspartate. Reaction R00480.
(2) 4-Phospho-L-aspartate => L-Aspartate 4-semialdehyde. Reaction R02291.
(3) L-Aspartate 4-semialdehyde => (2S,4S)-4-Hydroxy-2,3,4,5-tetrahydrodipicolinate. Reaction R10147.
(4) (2S,4S)-4-Hydroxy-2,3,4,5-tetrahydrodipicolinate => 2,3,4,5-Tetrahydrodipicolinate. 2,3,4,5-Tetrahydrodipicolinate + NAD+ + H2O <=> (2S,4S)-4-Hydroxy-2,3,4,5-tetrahydrodipicolinate + NADH + H+ (R04198, EC 1.17.1.8). Catalysed by 4-hydroxy-tetrahydrodipicolinate reductase: dapB (MSP5_001379). Alternatively: 2,3,4,5-Tetrahydrodipicolinate + NADP+ + H2O <=> (2S,4S)-4-Hydroxy-2,3,4,5-tetrahydrodipicolinate + NADPH + H+ (R04199, EC 1.17.1.8). Catalysed by 4-hydroxy-tetrahydrodipicolinate reductase: dapB.
(5) 2,3,4,5-Tetrahydrodipicolinate => N-Succinyl-2-L-amino-6-oxoheptanedioate. Succinyl-CoA + 2,3,4,5-Tetrahydrodipicolinate + H2O <=> CoA + N-Succinyl-2-L-amino-6-oxoheptanedioate (R04365, EC 2.3.1.117). Catalysed by 2,3,4,5-tetrahydropyridine-2,6-dicarboxylate N-succinyltransferase: dapD (MSP5_003074).
(6) N-Succinyl-2-L-amino-6-oxoheptanedioate <=> N-Succinyl-LL-2,6-diaminoheptanedioate. Reaction R04475.
(7) N-Succinyl-LL-2,6-diaminoheptanedioate => LL-2,6-Diaminoheptanedioate. N-Succinyl-LL-2,6-diaminoheptanedioate + H2O <=> Succinate + LL-2,6-Diaminoheptanedioate (R02734, EC 3.5.1.18). Catalysed by succinyl-diaminopimelate desuccinylase: dapE (MSP5_003567).
(8) LL-2,6-Diaminoheptanedioate <=> meso-2,6-Diaminoheptanedioate (R02735, EC 5.1.1.7). Catalysed by diaminopimelate epimerase: dapF (MSP5_003752).
(9) meso-2,6-Diaminoheptanedioate => L-Lysine. meso-2,6-Diaminoheptanedioate <=> L-Lysine + CO2 (R00451, EC 4.1.1.20). Catalysed by diaminopimelate decarboxylase: lysA (MSP5_003003).

This pathway is Lysine biosynthesis - Methylosinus sporium.
KEGG pathway mspr00300
Class: Metabolism > Amino acid metabolism

Modules complete in this genome
  Lysine biosynthesis, succinyl-DAP pathway, aspartate => lysine (M00016)
